Organism: Pectobacterium fontis. Proteins placed by automatic annotation (unreviewed entries).

Sub-pathway: 7,8-diaminononanoate from 8-amino-7-oxononanoate (SAM route)
Step 1 of 1: adenosylmethionine--8-amino-7-oxononanoate transaminase (EC 2.6.1.62). Genes: bioA (OI69_13160, A0A7V8IHX6)
  (8S)-8-amino-7-oxononanoate + S-adenosyl-L-methionine = S-adenosyl-4-methylsulfanyl-2-oxobutanoate + (7R,8S)-7,8-diammoniononanoate [RHEA:16861]

Sub-pathway: biotin from 7,8-diaminononanoate
Step 1 of 2: dethiobiotin synthase (EC 6.3.3.3). Genes: bioD (OI69_13140, A0A7V8IHY2), bioD (OI69_01370, A0A7V8L710)
  (7R,8S)-7,8-diammoniononanoate + CO2 + ATP = (4R,5S)-dethiobiotin + ADP + phosphate + 3 H(+) [RHEA:15805]
Step 2 of 2: biotin synthase (EC 2.8.1.6). Genes: bioB (OI69_13155, A0A7V8IHW4)
  (4R,5S)-dethiobiotin + (sulfur carrier)-SH + 2 reduced [2Fe-2S]-[ferredoxin] + 2 S-adenosyl-L-methionine = (sulfur carrier)-H + biotin + 2 5'-deoxyadenosine + 2 L-methionine + 2 oxidized [2Fe-2S]-[ferredoxin] [RHEA:22060]

Not placed at a step:
Member: enoyl-[acyl-carrier-protein] reductase (NADH) (EC 1.3.1.9). Genes: OI69_13985 (A0A7V8II99)
  a 2,3-saturated acyl-[ACP] + NAD(+) = a (2E)-enoyl-[ACP] + NADH + H(+) [RHEA:10240]
Member: malonyl-[acyl-carrier protein] O-methyltransferase (EC 2.1.1.197). Genes: bioC (OI69_13145, A0A7V8IHX8)
  malonyl-[ACP] + S-adenosyl-L-methionine = malonyl-[ACP] methyl ester + S-adenosyl-L-homocysteine [RHEA:17105]
Member: 8-amino-7-oxononanoate synthase (EC 2.3.1.47). Genes: bioF (OI69_13150, A0A7V8IHX5)
  6-carboxyhexanoyl-[ACP] + L-alanine + H(+) = (8S)-8-amino-7-oxononanoate + holo-[ACP] + CO2 [RHEA:42288]
Member: pimeloyl-[acyl-carrier protein] methyl ester esterase (EC 3.1.1.85). Genes: bioH (OI69_02275, A0A7V8ILM3)
  6-carboxyhexanoyl-[ACP] methyl ester + H2O = 6-carboxyhexanoyl-[ACP] + methanol + H(+) [RHEA:42700]

Pathway: biotin biosynthesis (cofactor biosynthesis) in Pectobacterium fontis.
